Phosphatidylinositol phosphate biosynthesis in Crotalus horridus

Class: Phospholipid metabolism. Proteins placed by automatic annotation (unreviewed entries).

Member: phosphatidylinositol-4,5-bisphosphate 3-kinase (EC 2.7.1.153); non-specific serine/threonine protein kinase (EC 2.7.11.1); phosphatidylinositol 3-kinase (EC 2.7.1.137); phosphatidylinositol-4-phosphate 3-kinase (EC 2.7.1.154). Genes: T1D9T8
  a 1,2-diacyl-sn-glycero-3-phospho-(1D-myo-inositol-4,5-bisphosphate) + ATP = a 1,2-diacyl-sn-glycero-3-phospho-(1D-myo-inositol-3,4,5-trisphosphate) + ADP + H(+) [RHEA:21292]
  L-seryl-[protein] + ATP = O-phospho-L-seryl-[protein] + ADP + H(+) [RHEA:17989]
  a 1,2-diacyl-sn-glycero-3-phospho-(1D-myo-inositol) + ATP = a 1,2-diacyl-sn-glycero-3-phospho-(1D-myo-inositol-3-phosphate) + ADP + H(+) [RHEA:12709]
  a 1,2-diacyl-sn-glycero-3-phospho-(1D-myo-inositol 4-phosphate) + ATP = a 1,2-diacyl-sn-glycero-3-phospho-(1D-myo-inositol-3,4-bisphosphate) + ADP + H(+) [RHEA:18373]
Member: phosphatidylinositol-4,5-bisphosphate 3-kinase (EC 2.7.1.153); non-specific serine/threonine protein kinase (EC 2.7.11.1); phosphatidylinositol 3-kinase (EC 2.7.1.137). Genes: T1DJP9
  a 1,2-diacyl-sn-glycero-3-phospho-(1D-myo-inositol-4,5-bisphosphate) + ATP = a 1,2-diacyl-sn-glycero-3-phospho-(1D-myo-inositol-3,4,5-trisphosphate) + ADP + H(+) [RHEA:21292]
  L-seryl-[protein] + ATP = O-phospho-L-seryl-[protein] + ADP + H(+) [RHEA:17989]
  1-octadecanoyl-2-(5Z,8Z,11Z,14Z)-eicosatetraenoyl-sn-glycero-3-phospho-1D-myo-inositol 4,5-bisphosphate + ATP = 1-octadecanoyl-2-(5Z,8Z,11Z,14Z-eicosatetraenoyl)-sn-glycero-3-phospho-(1D-myo-inositol 3,4,5-triphosphate) + ADP + H(+) [RHEA:43396]
  a 1,2-diacyl-sn-glycero-3-phospho-(1D-myo-inositol) + ATP = a 1,2-diacyl-sn-glycero-3-phospho-(1D-myo-inositol-3-phosphate) + ADP + H(+) [RHEA:12709]
  1,2-dioctanoyl-sn-glycero-3-phospho-(1D-myo-inositol-4,5-bisphosphate) + ATP = 1,2-dioctanoyl-sn-glycero-3-phospho-(1D-myo-inositol-3,4,5-trisphosphate) + ADP + H(+) [RHEA:55632]
